NAD metabolism in Enterobacter ludwigii UW5
Subsystem of AGORA2 Enterobacter ludwigii UW5, a genome-scale metabolic model of Enterobacter ludwigii UW5, version 2.01. It holds 18 reactions and 15 genes.

1. L-aspartate oxidase, EC 1.4.3.16
   L-aspartate + H2O + O2 -> Hydrogen peroxide + Ammonium + Oxaloacetate  (cytosol)
   Genes: Enterobacter_ludwigii_UW5__.RAST.CDS.3904

2. L-aspartate oxidase, EC 1.4.3.16
   L-aspartate + Fumarate -> H+ + Iminoaspartate + Succinate  (cytosol)

3. quinolinate synthase, EC 4.1.99.-
   Dihydroxyacetone phosphate + Iminoaspartate -> 2 H2O + phosphate + quinolinate(2-)  (cytosol)
   Genes: Enterobacter_ludwigii_UW5__.RAST.CDS.1737

4. Nicotinate-Nucleotide Diphosphorylase (Carboxylating), EC 2.4.2.19
   2 H+ + 5-Phospho-alpha-D-ribose 1-diphosphate + quinolinate(2-) -> CO2 + Nicotinate D-ribonucleotide + Diphosphate  (cytosol)
   Genes: Enterobacter_ludwigii_UW5__.RAST.CDS.1123

5. Nicotinate-Nucleotide Adenylyltransferase, EC 2.7.7.1, 2.7.7.18
   ATP + H+ + Nicotinate D-ribonucleotide -> Deamino-NAD+ + Diphosphate  (cytosol)
   Genes: Enterobacter_ludwigii_UW5__.RAST.CDS.1668

6. NAD synthase (nh3), EC 6.3.1.5, 6.3.5.1
   ATP + Deamino-NAD+ + Ammonium -> AMP + H+ + NAD+ + Diphosphate  (cytosol)
   Genes: Enterobacter_ludwigii_UW5__.RAST.CDS.2345

7. Nicotinate-nucleotide dimethylbenzimidazole phosphoribosyltransferase, EC 2.4.2.21
   5,6-Dimethylbenzimidazole + Nicotinate D-ribonucleotide -> N1-(5-Phospho-alpha-D-ribosyl)-5,6-dimethylbenzimidazole + H+ + Nicotinate  (cytosol)

8. NAPRTase, EC 2.4.2.11
   H+ + Nicotinate + 5-Phospho-alpha-D-ribose 1-diphosphate -> Nicotinate D-ribonucleotide + Diphosphate  (cytosol)
   Genes: Enterobacter_ludwigii_UW5__.RAST.CDS.1963

9. Nicotinate D-Ribonucleotide Phosphohydrolase, EC 3.1.3.-, 3.1.3.5
   H2O + Nicotinate D-ribonucleotide -> Nicotinate D-ribonucleoside + phosphate  (cytosol)
   Genes: Enterobacter_ludwigii_UW5__.RAST.CDS.1410

10. nucleotide phosphatase, EC 2.4.2.1
   H+ + Nicotinate + alpha-D-Ribose 1-phosphate <-> Nicotinate D-ribonucleoside + phosphate  (cytosol)
   Genes: Enterobacter_ludwigii_UW5__.RAST.CDS.999

11. L-aspartate oxidase, EC 1.4.3.16
   L-aspartate + O2 -> Hydrogen peroxide + H+ + Iminoaspartate  (cytosol)
   Genes: Enterobacter_ludwigii_UW5__.RAST.CDS.3904

12. NAD Kinase, EC 2.7.1.23
   ATP + NAD+ -> ADP + H+ + NADP+  (cytosol)
   Genes: Enterobacter_ludwigii_UW5__.RAST.CDS.3940

13. NAD kinase (dTTP), EC 2.7.1.23
   dTTP + NAD+ -> dTDP + H+ + NADP+  (cytosol)
   Genes: Enterobacter_ludwigii_UW5__.RAST.CDS.3940

14. nicotinamide-nucleotide adenylyltransferase, EC 2.7.7.1, 2.7.7.18
   ATP + H+ + NMN -> NAD+ + Diphosphate  (cytosol)
   Genes: Enterobacter_ludwigii_UW5__.RAST.CDS.1011 or Enterobacter_ludwigii_UW5__.RAST.CDS.678

15. NMN phosphatase, EC 3.1.3.2
   ADP + H+ + NMN -> ATP + N-Ribosylnicotinamide  (cytosol)
   Genes: Enterobacter_ludwigii_UW5__.RAST.CDS.678 or Enterobacter_ludwigii_UW5__.RAST.CDS.1011

16. Purine-Nucleoside Phosphorylase, EC 2.4.2.-, 2.4.2.1
   phosphate + N-Ribosylnicotinamide <-> H+ + Nicotinamide + alpha-D-Ribose 1-phosphate  (cytosol)
   Genes: Enterobacter_ludwigii_UW5__.RAST.CDS.999

17. nicotinamidase, EC 3.5.1.19
   H2O + Nicotinamide -> Nicotinate + Ammonium  (cytosol)
   Genes: Enterobacter_ludwigii_UW5__.RAST.CDS.2319

18. NAD(P) transhydrogenase (B-specific), EC 1.6.1.1
   NAD+ + NADPH <-> NADH + NADP+  (cytosol)
   Genes: Enterobacter_ludwigii_UW5__.RAST.CDS.276 or Enterobacter_ludwigii_UW5__.RAST.CDS.2504 or Enterobacter_ludwigii_UW5__.RAST.CDS.2505